One subsystem of AGORA2 Flavonifractor plautii ERR1022406, a genome-scale metabolic model of Flavonifractor plautii ERR1022406, version 2.01: 128 reactions and 150 genes (part 1 of 2).

reaction | equation | compartment | EC | gene rule | PMID
Acetoacetate Transport via Proton Symport | Acetoacetate [extracellular space] + H+ [extracellular space] ⇌ Acetoacetate [cytosol] + H+ [cytosol] | several | - | ERR1022406.contigs.RAST.CDS.2158 | -
Acetaldehyde Reversible Transport | Acetaldehyde [extracellular space] ⇌ Acetaldehyde [cytosol] | several | - | - | -
acetate transporter | Acetate [extracellular space] ⇌ Acetate [cytosol] | several | - | - | -
Adenosylcobalamin transport via ABC system | Adenosylcobalamin [extracellular space] + ATP [cytosol] + H2O [cytosol] → Adenosylcobalamin [cytosol] + ADP [cytosol] + H+ [cytosol] + phosphate [cytosol] | several | - | (ERR1022406.contigs.RAST.CDS.3694 or ERR1022406.contigs.RAST.CDS.1634 or ERR1022406.contigs.RAST.CDS.1144 or ERR1022406.contigs.RAST.CDS.3084) and (ERR1022406.contigs.RAST.CDS.71 or ERR1022406.contigs.RAST.CDS.3691 or ERR1022406.contigs.RAST.CDS.3086) and (ERR1022406.contigs.RAST.CDS.3697 or ERR1022406.contigs.RAST.CDS.3693 or ERR1022406.contigs.RAST.CDS.3085 or ERR1022406.contigs.RAST.CDS.4928 or ERR1022406.contigs.RAST.CDS.1633 or ERR1022406.contigs.RAST.CDS.1143) | -
L-alanyl-L-aspartate transport via ABC system | L-alanyl-L-aspartate [extracellular space] + ATP [cytosol] + H2O [cytosol] → ADP [cytosol] + L-alanyl-L-aspartate [cytosol] + H+ [cytosol] + phosphate [cytosol] | several | - | (ERR1022406.contigs.RAST.CDS.4720 or ERR1022406.contigs.RAST.CDS.364 or ERR1022406.contigs.RAST.CDS.2746 or ERR1022406.contigs.RAST.CDS.850 or ERR1022406.contigs.RAST.CDS.2745 or ERR1022406.contigs.RAST.CDS.2140 or ERR1022406.contigs.RAST.CDS.1148 or ERR1022406.contigs.RAST.CDS.1959) or (ERR1022406.contigs.RAST.CDS.1150 or ERR1022406.contigs.RAST.CDS.362 or ERR1022406.contigs.RAST.CDS.848 or ERR1022406.contigs.RAST.CDS.529) or (ERR1022406.contigs.RAST.CDS.236 or ERR1022406.contigs.RAST.CDS.3706 or ERR1022406.contigs.RAST.CDS.3707 or ERR1022406.contigs.RAST.CDS.2141 or ERR1022406.contigs.RAST.CDS.1963 or ERR1022406.contigs.RAST.CDS.363 or ERR1022406.contigs.RAST.CDS.849) or (ERR1022406.contigs.RAST.CDS.1475 or ERR1022406.contigs.RAST.CDS.827 or ERR1022406.contigs.RAST.CDS.2144) or (ERR1022406.contigs.RAST.CDS.238 or ERR1022406.contigs.RAST.CDS.3703 or ERR1022406.contigs.RAST.CDS.528 or ERR1022406.contigs.RAST.CDS.1154 or ERR1022406.contigs.RAST.CDS.846 or ERR1022406.contigs.RAST.CDS.1152 or ERR1022406.contigs.RAST.CDS.2741 or ERR1022406.contigs.RAST.CDS.1153 or ERR1022406.contigs.RAST.CDS.1887 or ERR1022406.contigs.RAST.CDS.1962 or ERR1022406.contigs.RAST.CDS.199) | -
L-alanyl-L-glutamine transport via ABC system | L-alanyl-L-glutamine [extracellular space] + ATP [cytosol] + H2O [cytosol] → ADP [cytosol] + L-alanyl-L-glutamine [cytosol] + H+ [cytosol] + phosphate [cytosol] | several | - | (ERR1022406.contigs.RAST.CDS.4720 or ERR1022406.contigs.RAST.CDS.364 or ERR1022406.contigs.RAST.CDS.850 or ERR1022406.contigs.RAST.CDS.2746 or ERR1022406.contigs.RAST.CDS.1959 or ERR1022406.contigs.RAST.CDS.1148 or ERR1022406.contigs.RAST.CDS.2745 or ERR1022406.contigs.RAST.CDS.2140) or (ERR1022406.contigs.RAST.CDS.529 or ERR1022406.contigs.RAST.CDS.848 or ERR1022406.contigs.RAST.CDS.362 or ERR1022406.contigs.RAST.CDS.1150) or (ERR1022406.contigs.RAST.CDS.3706 or ERR1022406.contigs.RAST.CDS.236 or ERR1022406.contigs.RAST.CDS.2141 or ERR1022406.contigs.RAST.CDS.3707 or ERR1022406.contigs.RAST.CDS.849 or ERR1022406.contigs.RAST.CDS.1963 or ERR1022406.contigs.RAST.CDS.363) or (ERR1022406.contigs.RAST.CDS.2144 or ERR1022406.contigs.RAST.CDS.1475 or ERR1022406.contigs.RAST.CDS.827) or (ERR1022406.contigs.RAST.CDS.1962 or ERR1022406.contigs.RAST.CDS.1887 or ERR1022406.contigs.RAST.CDS.1153 or ERR1022406.contigs.RAST.CDS.2741 or ERR1022406.contigs.RAST.CDS.199 or ERR1022406.contigs.RAST.CDS.528 or ERR1022406.contigs.RAST.CDS.3703 or ERR1022406.contigs.RAST.CDS.238 or ERR1022406.contigs.RAST.CDS.1152 or ERR1022406.contigs.RAST.CDS.1154 or ERR1022406.contigs.RAST.CDS.846) | -
L-alanyl-L-glutamate transport via ABC system | L-alanyl-L-glutamate [extracellular space] + ATP [cytosol] + H2O [cytosol] → ADP [cytosol] + L-alanyl-L-glutamate [cytosol] + H+ [cytosol] + phosphate [cytosol] | several | - | (ERR1022406.contigs.RAST.CDS.364 or ERR1022406.contigs.RAST.CDS.4720 or ERR1022406.contigs.RAST.CDS.850 or ERR1022406.contigs.RAST.CDS.2746 or ERR1022406.contigs.RAST.CDS.1959 or ERR1022406.contigs.RAST.CDS.1148 or ERR1022406.contigs.RAST.CDS.2140 or ERR1022406.contigs.RAST.CDS.2745) or (ERR1022406.contigs.RAST.CDS.529 or ERR1022406.contigs.RAST.CDS.848 or ERR1022406.contigs.RAST.CDS.1150 or ERR1022406.contigs.RAST.CDS.362) or (ERR1022406.contigs.RAST.CDS.3706 or ERR1022406.contigs.RAST.CDS.236 or ERR1022406.contigs.RAST.CDS.1963 or ERR1022406.contigs.RAST.CDS.363 or ERR1022406.contigs.RAST.CDS.849 or ERR1022406.contigs.RAST.CDS.3707 or ERR1022406.contigs.RAST.CDS.2141) or (ERR1022406.contigs.RAST.CDS.2144 or ERR1022406.contigs.RAST.CDS.827 or ERR1022406.contigs.RAST.CDS.1475) or (ERR1022406.contigs.RAST.CDS.1154 or ERR1022406.contigs.RAST.CDS.846 or ERR1022406.contigs.RAST.CDS.1152 or ERR1022406.contigs.RAST.CDS.3703 or ERR1022406.contigs.RAST.CDS.238 or ERR1022406.contigs.RAST.CDS.528 or ERR1022406.contigs.RAST.CDS.199 or ERR1022406.contigs.RAST.CDS.2741 or ERR1022406.contigs.RAST.CDS.1153 or ERR1022406.contigs.RAST.CDS.1887 or ERR1022406.contigs.RAST.CDS.1962) | -
L-alanylglycine transport via ABC system | L-alanylglycine [extracellular space] + ATP [cytosol] + H2O [cytosol] → ADP [cytosol] + L-alanylglycine [cytosol] + H+ [cytosol] + phosphate [cytosol] | several | - | (ERR1022406.contigs.RAST.CDS.364 or ERR1022406.contigs.RAST.CDS.4720 or ERR1022406.contigs.RAST.CDS.2746 or ERR1022406.contigs.RAST.CDS.850 or ERR1022406.contigs.RAST.CDS.2140 or ERR1022406.contigs.RAST.CDS.2745 or ERR1022406.contigs.RAST.CDS.1959 or ERR1022406.contigs.RAST.CDS.1148) or (ERR1022406.contigs.RAST.CDS.529 or ERR1022406.contigs.RAST.CDS.362 or ERR1022406.contigs.RAST.CDS.1150 or ERR1022406.contigs.RAST.CDS.848) or (ERR1022406.contigs.RAST.CDS.3706 or ERR1022406.contigs.RAST.CDS.236 or ERR1022406.contigs.RAST.CDS.3707 or ERR1022406.contigs.RAST.CDS.2141 or ERR1022406.contigs.RAST.CDS.1963 or ERR1022406.contigs.RAST.CDS.363 or ERR1022406.contigs.RAST.CDS.849) or (ERR1022406.contigs.RAST.CDS.2144 or ERR1022406.contigs.RAST.CDS.827 or ERR1022406.contigs.RAST.CDS.1475) or (ERR1022406.contigs.RAST.CDS.1154 or ERR1022406.contigs.RAST.CDS.846 or ERR1022406.contigs.RAST.CDS.1152 or ERR1022406.contigs.RAST.CDS.238 or ERR1022406.contigs.RAST.CDS.3703 or ERR1022406.contigs.RAST.CDS.528 or ERR1022406.contigs.RAST.CDS.199 or ERR1022406.contigs.RAST.CDS.1153 or ERR1022406.contigs.RAST.CDS.2741 or ERR1022406.contigs.RAST.CDS.1887 or ERR1022406.contigs.RAST.CDS.1962) | -
L-alanyl-L-histidine transport via ABC system | L-alanyl-L-histidine [extracellular space] + ATP [cytosol] + H2O [cytosol] → ADP [cytosol] + L-alanyl-L-histidine [cytosol] + H+ [cytosol] + phosphate [cytosol] | several | - | (ERR1022406.contigs.RAST.CDS.364 or ERR1022406.contigs.RAST.CDS.4720 or ERR1022406.contigs.RAST.CDS.2746 or ERR1022406.contigs.RAST.CDS.850 or ERR1022406.contigs.RAST.CDS.2140 or ERR1022406.contigs.RAST.CDS.2745 or ERR1022406.contigs.RAST.CDS.1148 or ERR1022406.contigs.RAST.CDS.1959) or (ERR1022406.contigs.RAST.CDS.848 or ERR1022406.contigs.RAST.CDS.1150 or ERR1022406.contigs.RAST.CDS.362 or ERR1022406.contigs.RAST.CDS.529) or (ERR1022406.contigs.RAST.CDS.236 or ERR1022406.contigs.RAST.CDS.3706 or ERR1022406.contigs.RAST.CDS.2141 or ERR1022406.contigs.RAST.CDS.3707 or ERR1022406.contigs.RAST.CDS.849 or ERR1022406.contigs.RAST.CDS.363 or ERR1022406.contigs.RAST.CDS.1963) or (ERR1022406.contigs.RAST.CDS.2144 or ERR1022406.contigs.RAST.CDS.827 or ERR1022406.contigs.RAST.CDS.1475) or (ERR1022406.contigs.RAST.CDS.3703 or ERR1022406.contigs.RAST.CDS.238 or ERR1022406.contigs.RAST.CDS.528 or ERR1022406.contigs.RAST.CDS.1154 or ERR1022406.contigs.RAST.CDS.846 or ERR1022406.contigs.RAST.CDS.1152 or ERR1022406.contigs.RAST.CDS.1153 or ERR1022406.contigs.RAST.CDS.2741 or ERR1022406.contigs.RAST.CDS.1962 or ERR1022406.contigs.RAST.CDS.1887 or ERR1022406.contigs.RAST.CDS.199) | -
L-alanyl-L-leucine transport via ABC system | L-alanyl-L-leucine [extracellular space] + ATP [cytosol] + H2O [cytosol] → ADP [cytosol] + L-alanyl-L-leucine [cytosol] + H+ [cytosol] + phosphate [cytosol] | several | - | (ERR1022406.contigs.RAST.CDS.850 or ERR1022406.contigs.RAST.CDS.2746 or ERR1022406.contigs.RAST.CDS.1959 or ERR1022406.contigs.RAST.CDS.1148 or ERR1022406.contigs.RAST.CDS.2140 or ERR1022406.contigs.RAST.CDS.2745 or ERR1022406.contigs.RAST.CDS.4720 or ERR1022406.contigs.RAST.CDS.364) or (ERR1022406.contigs.RAST.CDS.529 or ERR1022406.contigs.RAST.CDS.848 or ERR1022406.contigs.RAST.CDS.1150 or ERR1022406.contigs.RAST.CDS.362) or (ERR1022406.contigs.RAST.CDS.3706 or ERR1022406.contigs.RAST.CDS.236 or ERR1022406.contigs.RAST.CDS.2141 or ERR1022406.contigs.RAST.CDS.3707 or ERR1022406.contigs.RAST.CDS.849 or ERR1022406.contigs.RAST.CDS.363 or ERR1022406.contigs.RAST.CDS.1963) or (ERR1022406.contigs.RAST.CDS.2144 or ERR1022406.contigs.RAST.CDS.827 or ERR1022406.contigs.RAST.CDS.1475) or (ERR1022406.contigs.RAST.CDS.238 or ERR1022406.contigs.RAST.CDS.3703 or ERR1022406.contigs.RAST.CDS.528 or ERR1022406.contigs.RAST.CDS.846 or ERR1022406.contigs.RAST.CDS.1154 or ERR1022406.contigs.RAST.CDS.1152 or ERR1022406.contigs.RAST.CDS.2741 or ERR1022406.contigs.RAST.CDS.1153 or ERR1022406.contigs.RAST.CDS.1887 or ERR1022406.contigs.RAST.CDS.1962 or ERR1022406.contigs.RAST.CDS.199) | -
L-alanyl-L-threonine transport via ABC system | L-alanyl-L-threonine [extracellular space] + ATP [cytosol] + H2O [cytosol] → ADP [cytosol] + L-alanyl-L-threonine [cytosol] + H+ [cytosol] + phosphate [cytosol] | several | - | (ERR1022406.contigs.RAST.CDS.4720 or ERR1022406.contigs.RAST.CDS.364 or ERR1022406.contigs.RAST.CDS.850 or ERR1022406.contigs.RAST.CDS.2746 or ERR1022406.contigs.RAST.CDS.1148 or ERR1022406.contigs.RAST.CDS.1959 or ERR1022406.contigs.RAST.CDS.2745 or ERR1022406.contigs.RAST.CDS.2140) or (ERR1022406.contigs.RAST.CDS.529 or ERR1022406.contigs.RAST.CDS.1150 or ERR1022406.contigs.RAST.CDS.362 or ERR1022406.contigs.RAST.CDS.848) or (ERR1022406.contigs.RAST.CDS.3707 or ERR1022406.contigs.RAST.CDS.2141 or ERR1022406.contigs.RAST.CDS.363 or ERR1022406.contigs.RAST.CDS.1963 or ERR1022406.contigs.RAST.CDS.849 or ERR1022406.contigs.RAST.CDS.3706 or ERR1022406.contigs.RAST.CDS.236) or (ERR1022406.contigs.RAST.CDS.827 or ERR1022406.contigs.RAST.CDS.1475 or ERR1022406.contigs.RAST.CDS.2144) or (ERR1022406.contigs.RAST.CDS.3703 or ERR1022406.contigs.RAST.CDS.238 or ERR1022406.contigs.RAST.CDS.528 or ERR1022406.contigs.RAST.CDS.846 or ERR1022406.contigs.RAST.CDS.1154 or ERR1022406.contigs.RAST.CDS.1152 or ERR1022406.contigs.RAST.CDS.1153 or ERR1022406.contigs.RAST.CDS.2741 or ERR1022406.contigs.RAST.CDS.1887 or ERR1022406.contigs.RAST.CDS.1962 or ERR1022406.contigs.RAST.CDS.199) | -
Alanine-Sodium symporter | L-alanine [extracellular space] + Sodium [extracellular space] ⇌ L-alanine [cytosol] + Sodium [cytosol] | several | - | ERR1022406.contigs.RAST.CDS.608 | -
Allatoin transport in via proton symport | Allantoin [extracellular space] + H+ [extracellular space] ⇌ Allantoin [cytosol] + H+ [cytosol] | several | - | ERR1022406.contigs.RAST.CDS.1708 or ERR1022406.contigs.RAST.CDS.2074 | -
L-arabinose transport via ABC system | L-arabinose [extracellular space] + ATP [cytosol] + H2O [cytosol] → ADP [cytosol] + L-arabinose [cytosol] + H+ [cytosol] + phosphate [cytosol] | several | 3.6.3.17 | ERR1022406.contigs.RAST.CDS.1312 or ERR1022406.contigs.RAST.CDS.633 | -
arsenobetaine transport in via ABC system | Arsenobetaine [extracellular space] + ATP [cytosol] + H2O [cytosol] → ADP [cytosol] + Arsenobetaine [cytosol] + H+ [cytosol] + phosphate [cytosol] | several | - | ERR1022406.contigs.RAST.CDS.3032 and unknown gene and ERR1022406.contigs.RAST.CDS.3032 | -
L-aspartate reversible transport via proton symport | L-aspartate [extracellular space] + H+ [extracellular space] ⇌ L-aspartate [cytosol] + H+ [cytosol] | several | - | - | -
Transport of (R)-3-hydroxybutanoate [extraorganism-cytosol](passive) | (R)-3-hydroxybutyrate [extracellular space] ⇌ (R)-3-hydroxybutyrate [cytosol] | several | - | ERR1022406.contigs.RAST.CDS.5327 or ERR1022406.contigs.RAST.CDS.2805 or ERR1022406.contigs.RAST.CDS.248 | -
Biotin transport via ABC system | ATP [cytosol] + Biotin [extracellular space] + H2O [cytosol] → ADP [cytosol] + Biotin [cytosol] + H+ [cytosol] + phosphate [cytosol] | several | - | ERR1022406.contigs.RAST.CDS.463 | -
butanesulfonate transport via ABC system | ATP [cytosol] + butanesulfonate [extracellular space] + H2O [cytosol] → ADP [cytosol] + butanesulfonate [cytosol] + H+ [cytosol] + phosphate [cytosol] | several | - | unknown gene and ERR1022406.contigs.RAST.CDS.2899 and unknown gene | -
Butyrate Transport via Proton Symport, Reversible | Butyrate [extracellular space] + H+ [extracellular space] ⇌ Butyrate [cytosol] + H+ [cytosol] | several | - | ERR1022406.contigs.RAST.CDS.2158 | -
Calcium transport via proton antiport, irreversible | calcium(2+) [extracellular space] + H+ [cytosol] → calcium(2+) [cytosol] + H+ [extracellular space] | several | - | - | -
Cob(1)alamin transport via ABC system | ATP [cytosol] + Cob(I)alamin [extracellular space] + H2O [cytosol] → ADP [cytosol] + Cob(I)alamin [cytosol] + H+ [cytosol] + phosphate [cytosol] | several | 3.6.3.33 | (ERR1022406.contigs.RAST.CDS.4928 or ERR1022406.contigs.RAST.CDS.1633 or ERR1022406.contigs.RAST.CDS.1143 or ERR1022406.contigs.RAST.CDS.3697 or ERR1022406.contigs.RAST.CDS.3085 or ERR1022406.contigs.RAST.CDS.3693) and (ERR1022406.contigs.RAST.CDS.3691 or ERR1022406.contigs.RAST.CDS.3086 or ERR1022406.contigs.RAST.CDS.71) and (ERR1022406.contigs.RAST.CDS.1144 or ERR1022406.contigs.RAST.CDS.3084 or ERR1022406.contigs.RAST.CDS.1634 or ERR1022406.contigs.RAST.CDS.3694) and unknown gene | -
Cob(II)alamin transport via ABC system | ATP [cytosol] + Cob(II)alamin [extracellular space] + H2O [cytosol] → ADP [cytosol] + Cob(II)alamin [cytosol] + H+ [cytosol] + phosphate [cytosol] | several | - | (ERR1022406.contigs.RAST.CDS.71 or ERR1022406.contigs.RAST.CDS.3086 or ERR1022406.contigs.RAST.CDS.3691) and (ERR1022406.contigs.RAST.CDS.3084 or ERR1022406.contigs.RAST.CDS.1144 or ERR1022406.contigs.RAST.CDS.1634 or ERR1022406.contigs.RAST.CDS.3694) and (ERR1022406.contigs.RAST.CDS.4928 or ERR1022406.contigs.RAST.CDS.1143 or ERR1022406.contigs.RAST.CDS.1633 or ERR1022406.contigs.RAST.CDS.3697 or ERR1022406.contigs.RAST.CDS.3085 or ERR1022406.contigs.RAST.CDS.3693) | -
cadmium transport out via ABC system | ATP [cytosol] + Cadmium [cytosol] + H2O [cytosol] → ADP [cytosol] + Cadmium [extracellular space] + H+ [cytosol] + phosphate [cytosol] | several | 3.6.3.3, 3.6.3.46 | ERR1022406.contigs.RAST.CDS.4051 or ERR1022406.contigs.RAST.CDS.3605 or ERR1022406.contigs.RAST.CDS.4946 or ERR1022406.contigs.RAST.CDS.4192 or ERR1022406.contigs.RAST.CDS.475 or ERR1022406.contigs.RAST.CDS.1996 or ERR1022406.contigs.RAST.CDS.535 or ERR1022406.contigs.RAST.CDS.55 or ERR1022406.contigs.RAST.CDS.5422 or ERR1022406.contigs.RAST.CDS.474 | -
L-cysteinylglycine transport via ABC system | ATP [cytosol] + L-cysteinylglycine [extracellular space] + H2O [cytosol] → ADP [cytosol] + L-cysteinylglycine [cytosol] + H+ [cytosol] + phosphate [cytosol] | several | - | (ERR1022406.contigs.RAST.CDS.2140 or ERR1022406.contigs.RAST.CDS.2745 or ERR1022406.contigs.RAST.CDS.1148 or ERR1022406.contigs.RAST.CDS.1959 or ERR1022406.contigs.RAST.CDS.2746 or ERR1022406.contigs.RAST.CDS.850 or ERR1022406.contigs.RAST.CDS.364 or ERR1022406.contigs.RAST.CDS.4720) or (ERR1022406.contigs.RAST.CDS.1150 or ERR1022406.contigs.RAST.CDS.362 or ERR1022406.contigs.RAST.CDS.848 or ERR1022406.contigs.RAST.CDS.529) or (ERR1022406.contigs.RAST.CDS.236 or ERR1022406.contigs.RAST.CDS.3706 or ERR1022406.contigs.RAST.CDS.363 or ERR1022406.contigs.RAST.CDS.1963 or ERR1022406.contigs.RAST.CDS.849 or ERR1022406.contigs.RAST.CDS.3707 or ERR1022406.contigs.RAST.CDS.2141) or (ERR1022406.contigs.RAST.CDS.1475 or ERR1022406.contigs.RAST.CDS.827 or ERR1022406.contigs.RAST.CDS.2144) or (ERR1022406.contigs.RAST.CDS.1154 or ERR1022406.contigs.RAST.CDS.846 or ERR1022406.contigs.RAST.CDS.1152 or ERR1022406.contigs.RAST.CDS.238 or ERR1022406.contigs.RAST.CDS.3703 or ERR1022406.contigs.RAST.CDS.528 or ERR1022406.contigs.RAST.CDS.199 or ERR1022406.contigs.RAST.CDS.2741 or ERR1022406.contigs.RAST.CDS.1153 or ERR1022406.contigs.RAST.CDS.1887 or ERR1022406.contigs.RAST.CDS.1962) | -
CO2 Transporter via Diffusion | CO2 [extracellular space] ⇌ CO2 [cytosol] | several | - | - | -
cobalt transport in/out via permease (no H+) | Co2+ [cytosol] ⇌ Co2+ [extracellular space] | several | - | ERR1022406.contigs.RAST.CDS.3643 | -
chromate transport out via proton antiport | chromate [cytosol] + H+ [extracellular space] ⇌ chromate [extracellular space] + H+ [cytosol] | several | - | ERR1022406.contigs.RAST.CDS.820 | -
cytosine transport in via proton symport | cytosine [extracellular space] + H+ [extracellular space] → cytosine [cytosol] + H+ [cytosol] | several | - | ERR1022406.contigs.RAST.CDS.1708 or ERR1022406.contigs.RAST.CDS.2074 | -
Crotono-betaine ABC transport | ATP [cytosol] + crotonobetaine [extracellular space] + H2O [cytosol] → ADP [cytosol] + crotonobetaine [cytosol] + H+ [cytosol] + phosphate [cytosol] | several | - | unknown gene and ERR1022406.contigs.RAST.CDS.3032 and ERR1022406.contigs.RAST.CDS.3032 | -
M-diaminopimelic acid ABC transport | meso-2,6-Diaminoheptanedioate [extracellular space] + ATP [cytosol] + H2O [cytosol] → meso-2,6-Diaminoheptanedioate [cytosol] + ADP [cytosol] + H+ [cytosol] + phosphate [cytosol] | several | - | - | -
Fatty acid (dodecanoate) transport via facilitated irreversible diffusion | laurate [extracellular space] ⇌ laurate [cytosol] | several | - | - | -
Deoxyribose transport via ABC system | ATP [cytosol] + 2-deoxy-D-ribose [extracellular space] + H2O [cytosol] → ADP [cytosol] + 2-deoxy-D-ribose [cytosol] + H+ [cytosol] + phosphate [cytosol] | several | - | ERR1022406.contigs.RAST.CDS.209 and (ERR1022406.contigs.RAST.CDS.2637 or ERR1022406.contigs.RAST.CDS.206) and unknown gene and (ERR1022406.contigs.RAST.CDS.2636 or ERR1022406.contigs.RAST.CDS.2919 or ERR1022406.contigs.RAST.CDS.205) | -
Ethanolamine transport in via proton symport | Ethanolamine [extracellular space] + H+ [extracellular space] → Ethanolamine [cytosol] + H+ [cytosol] | several | - | ERR1022406.contigs.RAST.CDS.3520 or ERR1022406.contigs.RAST.CDS.2088 | -
ethanesulfonate transport via ABC system | ATP [cytosol] + ethanesulfonate [extracellular space] + H2O [cytosol] → ADP [cytosol] + ethanesulfonate [cytosol] + H+ [cytosol] + phosphate [cytosol] | several | - | unknown genes and ERR1022406.contigs.RAST.CDS.2899 | -
ethanol reversible transport via proton symport | Ethanol [extracellular space] + H+ [extracellular space] ⇌ Ethanol [cytosol] + H+ [cytosol] | several | - | - | -
iron (II) transport via ABC system | ATP [cytosol] + Fe2+ [extracellular space] + H2O [cytosol] → ADP [cytosol] + Fe2+ [cytosol] + H+ [cytosol] + phosphate [cytosol] | several | - | ERR1022406.contigs.RAST.CDS.327 or ERR1022406.contigs.RAST.CDS.4511 or ERR1022406.contigs.RAST.CDS.4072 or ERR1022406.contigs.RAST.CDS.216 or ERR1022406.contigs.RAST.CDS.5426 | -
iron (III) transport via ABC system | ATP [cytosol] + Fe3+ [extracellular space] + H2O [cytosol] → ADP [cytosol] + Fe3+ [cytosol] + H+ [cytosol] + phosphate [cytosol] | several | 3.6.3.30 | - | -
Ferrichrome transport via ABC module | ATP [cytosol] + Ferrichrome [extracellular space] + H2O [cytosol] → ADP [cytosol] + Ferrichrome [cytosol] + H+ [cytosol] + phosphate [cytosol] | several | - | (ERR1022406.contigs.RAST.CDS.1652 or ERR1022406.contigs.RAST.CDS.5164) and (ERR1022406.contigs.RAST.CDS.5165 or ERR1022406.contigs.RAST.CDS.1650) and ERR1022406.contigs.RAST.CDS.5167 | -
Folate Transport via Proton Symport | Folate [extracellular space] + H+ [extracellular space] ⇌ Folate [cytosol] + H+ [cytosol] | several | - | - | -
formate transport in via proton symport | Formate [extracellular space] + H+ [extracellular space] ⇌ Formate [cytosol] + H+ [cytosol] | several | - | ERR1022406.contigs.RAST.CDS.5158 | -
D-fructose transport in via proton symport reversible | D-Fructose [extracellular space] + H+ [extracellular space] ⇌ D-Fructose [cytosol] + H+ [cytosol] | several | - | - | -
fumarate reversible transport via symport | Fumarate [extracellular space] + H+ [extracellular space] ⇌ Fumarate [cytosol] + H+ [cytosol] | several | - | ERR1022406.contigs.RAST.CDS.1808 or ERR1022406.contigs.RAST.CDS.588 | -
gbbtn[c] ABC transport | ATP [cytosol] + gamma-butyrobetaine [extracellular space] + H2O [cytosol] → ADP [cytosol] + gamma-butyrobetaine [cytosol] + H+ [cytosol] + phosphate [cytosol] | several | - | ERR1022406.contigs.RAST.CDS.3032 and unknown gene and ERR1022406.contigs.RAST.CDS.3032 | -
D-glucose transport via ABC system | ATP [cytosol] + D-glucose [extracellular space] + H2O [cytosol] → ADP [cytosol] + D-glucose [cytosol] + H+ [cytosol] + phosphate [cytosol] | several | 3.6.3.17 | ERR1022406.contigs.RAST.CDS.1312 or ERR1022406.contigs.RAST.CDS.633 | -
L-glutamate transport via proton symport, reversible | L-glutamate [extracellular space] + H+ [extracellular space] ⇌ L-glutamate [cytosol] + H+ [cytosol] | several | - | ERR1022406.contigs.RAST.CDS.3986 | -
Glycyl-L-asparagine transport via ABC system | ATP [cytosol] + Glycyl-L-asparagine [extracellular space] + H2O [cytosol] → ADP [cytosol] + Glycyl-L-asparagine [cytosol] + H+ [cytosol] + phosphate [cytosol] | several | - | (ERR1022406.contigs.RAST.CDS.850 or ERR1022406.contigs.RAST.CDS.2746 or ERR1022406.contigs.RAST.CDS.1148 or ERR1022406.contigs.RAST.CDS.1959 or ERR1022406.contigs.RAST.CDS.2140 or ERR1022406.contigs.RAST.CDS.2745 or ERR1022406.contigs.RAST.CDS.4720 or ERR1022406.contigs.RAST.CDS.364) or (ERR1022406.contigs.RAST.CDS.529 or ERR1022406.contigs.RAST.CDS.362 or ERR1022406.contigs.RAST.CDS.1150 or ERR1022406.contigs.RAST.CDS.848) or (ERR1022406.contigs.RAST.CDS.849 or ERR1022406.contigs.RAST.CDS.1963 or ERR1022406.contigs.RAST.CDS.363 or ERR1022406.contigs.RAST.CDS.2141 or ERR1022406.contigs.RAST.CDS.3707 or ERR1022406.contigs.RAST.CDS.236 or ERR1022406.contigs.RAST.CDS.3706) or (ERR1022406.contigs.RAST.CDS.827 or ERR1022406.contigs.RAST.CDS.1475 or ERR1022406.contigs.RAST.CDS.2144) or (ERR1022406.contigs.RAST.CDS.1154 or ERR1022406.contigs.RAST.CDS.846 or ERR1022406.contigs.RAST.CDS.1152 or ERR1022406.contigs.RAST.CDS.238 or ERR1022406.contigs.RAST.CDS.3703 or ERR1022406.contigs.RAST.CDS.528 or ERR1022406.contigs.RAST.CDS.199 or ERR1022406.contigs.RAST.CDS.2741 or ERR1022406.contigs.RAST.CDS.1153 or ERR1022406.contigs.RAST.CDS.1962 or ERR1022406.contigs.RAST.CDS.1887) | -
Glycyl-L-aspartate transport via ABC system | ATP [cytosol] + Glycyl-L-aspartate [extracellular space] + H2O [cytosol] → ADP [cytosol] + Glycyl-L-aspartate [cytosol] + H+ [cytosol] + phosphate [cytosol] | several | - | (ERR1022406.contigs.RAST.CDS.2746 or ERR1022406.contigs.RAST.CDS.850 or ERR1022406.contigs.RAST.CDS.2140 or ERR1022406.contigs.RAST.CDS.2745 or ERR1022406.contigs.RAST.CDS.1148 or ERR1022406.contigs.RAST.CDS.1959 or ERR1022406.contigs.RAST.CDS.364 or ERR1022406.contigs.RAST.CDS.4720) or (ERR1022406.contigs.RAST.CDS.529 or ERR1022406.contigs.RAST.CDS.848 or ERR1022406.contigs.RAST.CDS.362 or ERR1022406.contigs.RAST.CDS.1150) or (ERR1022406.contigs.RAST.CDS.2141 or ERR1022406.contigs.RAST.CDS.3707 or ERR1022406.contigs.RAST.CDS.849 or ERR1022406.contigs.RAST.CDS.1963 or ERR1022406.contigs.RAST.CDS.363 or ERR1022406.contigs.RAST.CDS.3706 or ERR1022406.contigs.RAST.CDS.236) or (ERR1022406.contigs.RAST.CDS.2144 or ERR1022406.contigs.RAST.CDS.827 or ERR1022406.contigs.RAST.CDS.1475) or (ERR1022406.contigs.RAST.CDS.528 or ERR1022406.contigs.RAST.CDS.3703 or ERR1022406.contigs.RAST.CDS.238 or ERR1022406.contigs.RAST.CDS.1152 or ERR1022406.contigs.RAST.CDS.846 or ERR1022406.contigs.RAST.CDS.1154 or ERR1022406.contigs.RAST.CDS.1962 or ERR1022406.contigs.RAST.CDS.1887 or ERR1022406.contigs.RAST.CDS.1153 or ERR1022406.contigs.RAST.CDS.2741 or ERR1022406.contigs.RAST.CDS.199) | -
Glycine betaine transport via ABC system | ATP [cytosol] + glycine betaine [extracellular space] + H2O [cytosol] → ADP [cytosol] + glycine betaine [cytosol] + H+ [cytosol] + phosphate [cytosol] | several | - | (ERR1022406.contigs.RAST.CDS.3032 and unknown gene and ERR1022406.contigs.RAST.CDS.3032) or (ERR1022406.contigs.RAST.CDS.3033 or ERR1022406.contigs.RAST.CDS.5198) or (ERR1022406.contigs.RAST.CDS.3031 or ERR1022406.contigs.RAST.CDS.5197) | -
sn-Glycerol 3-phosphate transport via ABC system | ATP [cytosol] + Glycerol 3-phosphate [extracellular space] + H2O [cytosol] → ADP [cytosol] + Glycerol 3-phosphate [cytosol] + H+ [cytosol] + phosphate [cytosol] | several | 3.6.3.20 | ERR1022406.contigs.RAST.CDS.5289 | -
Gly-Cys ABC transporter | ATP [cytosol] + Gly-Cys [extracellular space] + H2O [cytosol] → ADP [cytosol] + Gly-Cys [cytosol] + H+ [cytosol] + phosphate [cytosol] | several | - | (ERR1022406.contigs.RAST.CDS.1148 or ERR1022406.contigs.RAST.CDS.1959 or ERR1022406.contigs.RAST.CDS.2140 or ERR1022406.contigs.RAST.CDS.2745 or ERR1022406.contigs.RAST.CDS.850 or ERR1022406.contigs.RAST.CDS.2746 or ERR1022406.contigs.RAST.CDS.364 or ERR1022406.contigs.RAST.CDS.4720) or (ERR1022406.contigs.RAST.CDS.1150 or ERR1022406.contigs.RAST.CDS.362 or ERR1022406.contigs.RAST.CDS.848 or ERR1022406.contigs.RAST.CDS.529) or (ERR1022406.contigs.RAST.CDS.3707 or ERR1022406.contigs.RAST.CDS.2141 or ERR1022406.contigs.RAST.CDS.1963 or ERR1022406.contigs.RAST.CDS.363 or ERR1022406.contigs.RAST.CDS.849 or ERR1022406.contigs.RAST.CDS.3706 or ERR1022406.contigs.RAST.CDS.236) or (ERR1022406.contigs.RAST.CDS.2144 or ERR1022406.contigs.RAST.CDS.1475 or ERR1022406.contigs.RAST.CDS.827) or (ERR1022406.contigs.RAST.CDS.199 or ERR1022406.contigs.RAST.CDS.2741 or ERR1022406.contigs.RAST.CDS.1153 or ERR1022406.contigs.RAST.CDS.1962 or ERR1022406.contigs.RAST.CDS.1887 or ERR1022406.contigs.RAST.CDS.1154 or ERR1022406.contigs.RAST.CDS.846 or ERR1022406.contigs.RAST.CDS.1152 or ERR1022406.contigs.RAST.CDS.3703 or ERR1022406.contigs.RAST.CDS.238 or ERR1022406.contigs.RAST.CDS.528) | -
Glycyl-L-glutamine transport via ABC system | ATP [cytosol] + Glycyl-L-glutamine [extracellular space] + H2O [cytosol] → ADP [cytosol] + Glycyl-L-glutamine [cytosol] + H+ [cytosol] + phosphate [cytosol] | several | - | (ERR1022406.contigs.RAST.CDS.4720 or ERR1022406.contigs.RAST.CDS.364 or ERR1022406.contigs.RAST.CDS.2140 or ERR1022406.contigs.RAST.CDS.2745 or ERR1022406.contigs.RAST.CDS.1148 or ERR1022406.contigs.RAST.CDS.1959 or ERR1022406.contigs.RAST.CDS.2746 or ERR1022406.contigs.RAST.CDS.850) or (ERR1022406.contigs.RAST.CDS.529 or ERR1022406.contigs.RAST.CDS.848 or ERR1022406.contigs.RAST.CDS.362 or ERR1022406.contigs.RAST.CDS.1150) or (ERR1022406.contigs.RAST.CDS.3707 or ERR1022406.contigs.RAST.CDS.2141 or ERR1022406.contigs.RAST.CDS.1963 or ERR1022406.contigs.RAST.CDS.363 or ERR1022406.contigs.RAST.CDS.849 or ERR1022406.contigs.RAST.CDS.3706 or ERR1022406.contigs.RAST.CDS.236) or (ERR1022406.contigs.RAST.CDS.1475 or ERR1022406.contigs.RAST.CDS.827 or ERR1022406.contigs.RAST.CDS.2144) or (ERR1022406.contigs.RAST.CDS.2741 or ERR1022406.contigs.RAST.CDS.1153 or ERR1022406.contigs.RAST.CDS.1962 or ERR1022406.contigs.RAST.CDS.1887 or ERR1022406.contigs.RAST.CDS.199 or ERR1022406.contigs.RAST.CDS.238 or ERR1022406.contigs.RAST.CDS.3703 or ERR1022406.contigs.RAST.CDS.528 or ERR1022406.contigs.RAST.CDS.846 or ERR1022406.contigs.RAST.CDS.1154 or ERR1022406.contigs.RAST.CDS.1152) | -
Glycyl-L-glutamate transport via ABC system | ATP [cytosol] + Glycyl-L-glutamate [extracellular space] + H2O [cytosol] → ADP [cytosol] + Glycyl-L-glutamate [cytosol] + H+ [cytosol] + phosphate [cytosol] | several | - | (ERR1022406.contigs.RAST.CDS.1148 or ERR1022406.contigs.RAST.CDS.1959 or ERR1022406.contigs.RAST.CDS.2140 or ERR1022406.contigs.RAST.CDS.2745 or ERR1022406.contigs.RAST.CDS.850 or ERR1022406.contigs.RAST.CDS.2746 or ERR1022406.contigs.RAST.CDS.4720 or ERR1022406.contigs.RAST.CDS.364) or (ERR1022406.contigs.RAST.CDS.362 or ERR1022406.contigs.RAST.CDS.1150 or ERR1022406.contigs.RAST.CDS.848 or ERR1022406.contigs.RAST.CDS.529) or (ERR1022406.contigs.RAST.CDS.236 or ERR1022406.contigs.RAST.CDS.3706 or ERR1022406.contigs.RAST.CDS.849 or ERR1022406.contigs.RAST.CDS.1963 or ERR1022406.contigs.RAST.CDS.363 or ERR1022406.contigs.RAST.CDS.2141 or ERR1022406.contigs.RAST.CDS.3707) or (ERR1022406.contigs.RAST.CDS.2144 or ERR1022406.contigs.RAST.CDS.1475 or ERR1022406.contigs.RAST.CDS.827) or (ERR1022406.contigs.RAST.CDS.199 or ERR1022406.contigs.RAST.CDS.1962 or ERR1022406.contigs.RAST.CDS.1887 or ERR1022406.contigs.RAST.CDS.1153 or ERR1022406.contigs.RAST.CDS.2741 or ERR1022406.contigs.RAST.CDS.1152 or ERR1022406.contigs.RAST.CDS.1154 or ERR1022406.contigs.RAST.CDS.846 or ERR1022406.contigs.RAST.CDS.528 or ERR1022406.contigs.RAST.CDS.238 or ERR1022406.contigs.RAST.CDS.3703) | -

Subsystem: Transport, extracellular